A KEGG organism pathway
Organism: Silicimonas algicola (Prokaryotes > Bacteria > Alphaproteobacteria > Silicimonas)
Genes are placed on KEGG's reference pathway by orthology. The organism may not use every step.

Reaction sequence 1
(1) L-Glutamate => gamma-L-Glutamyl-L-cysteine. ATP + L-Glutamate + L-Cysteine <=> ADP + Orthophosphate + gamma-L-Glutamyl-L-cysteine (R00894, EC 6.3.2.2). Catalysed by glutamate---cysteine ligase: EF888_20545; glutamate---cysteine ligase / carboxylate-amine ligase: EF888_05085.
(2) gamma-L-Glutamyl-L-cysteine => Glutathione. ATP + gamma-L-Glutamyl-L-cysteine + Glycine <=> ADP + Orthophosphate + Glutathione (R00497, EC 6.3.2.3). Catalysed by glutathione synthase: EF888_03135.

Further reactions
5-Oxoproline => L-Glutamate. ATP + 5-Oxoproline + 2 H2O <=> ADP + Orthophosphate + L-Glutamate (R00251, EC 3.5.2.9). Catalysed by 5-oxoprolinase (ATP-hydrolysing) subunit A: EF888_06585; 5-oxoprolinase (ATP-hydrolysing) subunit C: EF888_05495.
NADPH + Glutathione disulfide => NADP+ + Glutathione. 2 Glutathione + NADP+ <=> Glutathione disulfide + NADPH + H+ (R00115, EC 1.8.1.7). Catalysed by glutathione reductase (NADPH): EF888_06480.
Glutathione => Glutathione disulfide. Hydrogen peroxide + 2 Glutathione <=> Glutathione disulfide + 2 H2O (R00274, EC 1.11.1.9). Catalysed by glutathione peroxidase: EF888_02600.
Glutathione => Cys-Gly + L-Glutamate. Glutathione + H2O <=> Cys-Gly + L-Glutamate (R00494, EC 3.4.19.13). Catalysed by gamma-glutamyltranspeptidase / glutathione hydrolase: EF888_01190, EF888_14555.
Cys-Gly => Glycine + L-Cysteine. Cys-Gly + H2O <=> L-Cysteine + Glycine (R00899, EC 3.4.11.1, 3.4.11.2). Catalysed by leucyl aminopeptidase: EF888_11470, EF888_19585; aminopeptidase N: EF888_06700.
Glutathione + L-Amino acid => (5-L-Glutamyl)-L-amino acid + Cys-Gly. Glutathione + L-Amino acid <=> Cys-Gly + (5-L-Glutamyl)-L-amino acid (R01262, EC 2.3.2.2). Catalysed by gamma-glutamyltranspeptidase / glutathione hydrolase: EF888_01190, EF888_14555.
RX + Glutathione => R-S-Glutathione. RX + Glutathione <=> Halide + R-S-Glutathione (R03522, EC 2.5.1.18). Catalysed by glutathione S-transferase: EF888_00550, EF888_00590, EF888_00680, EF888_02120, EF888_10940, EF888_12085, EF888_16210, EF888_20415; prostaglandin-H2 D-isomerase / glutathione transferase: EF888_10955.
R-S-Glutathione => R-S-Cysteinylglycine + L-Glutamate. R-S-Glutathione + H2O <=> R-S-Cysteinylglycine + L-Glutamate (R03916, EC 2.3.2.2). Catalysed by gamma-glutamyltranspeptidase / glutathione hydrolase: EF888_01190, EF888_14555.
R-S-Cysteinylglycine => S-Substituted L-cysteine + Glycine. R-S-Cysteinylglycine + H2O <=> S-Substituted L-cysteine + Glycine (R04951, EC 3.4.11.1, 3.4.11.2). Catalysed by leucyl aminopeptidase: EF888_11470, EF888_19585; aminopeptidase N: EF888_06700.
Glutathione <=> Cys-Gly + 5-Oxoproline (R11861, EC 4.3.2.7). Catalysed by glutathione-specific gamma-glutamylcyclotransferase: EF888_03470.
Glutathione => Glutathione disulfide. 2 Glutathione + ROOH <=> Glutathione disulfide + H2O + ROH (R12578, EC 1.11.1.27). Catalysed by glutaredoxin/glutathione-dependent peroxiredoxin: EF888_16565.
NADP+ => NADPH. Isocitrate + NADP+ <=> 2-Oxoglutarate + CO2 + NADPH + H+ (R00267, EC 1.1.1.42). Catalysed by isocitrate dehydrogenase: EF888_00090, EF888_07605.
NADP+ => NADPH. 6-Phospho-D-gluconate + NADP+ <=> D-Ribulose 5-phosphate + CO2 + NADPH + H+ (R01528, EC 1.1.1.44). Catalysed by 6-phosphogluconate dehydrogenase: gndA (EF888_17530).
NADP+ => NADPH. beta-D-Glucose 6-phosphate + NADP+ <=> D-Glucono-1,5-lactone 6-phosphate + NADPH + H+ (R02736, EC 1.1.1.363, 1.1.1.49). Catalysed by glucose-6-phosphate 1-dehydrogenase: zwf (EF888_11920).
L-Ornithine => Putrescine. L-Ornithine <=> Putrescine + CO2 (R00670, EC 4.1.1.17). Catalysed by ornithine decarboxylase: EF888_06770.
Putrescine => Spermidine. S-Adenosylmethioninamine + Putrescine <=> 5'-Methylthioadenosine + Spermidine (R01920, EC 2.5.1.16). Catalysed by spermidine synthase: EF888_00125.
Cadaverine => Aminopropylcadaverine. S-Adenosylmethioninamine + Cadaverine <=> 5'-Methylthioadenosine + Aminopropylcadaverine (R08359, EC 2.5.1.16). Catalysed by spermidine synthase: EF888_00125.

Name of this pathway: Glutathione metabolism - Silicimonas algicola
KEGG pathway salo00480
Class: Metabolism > Metabolism of other amino acids

Modules complete in this genome
Glutathione biosynthesis, glutamate => glutathione (M00118)
